One subsystem of Gut microbiome atlas model msp_0607, a genome-scale metabolic model of unclassified Prevotellaceae (metagenomic species pangenome msp_0607): 10 reactions.
The model file names no subsystems; reactions are grouped by the subsystem or pathway that their identifiers have in BiGG, VMH, KEGG or MetaCyc, so a group may be only a fragment of its pathway.

reaction | equation | compartment | EC | gene rule | PMID
5'-deoxy-5-fluorocytidine aminohydrolase | NH3 + Doxifluridine => H2O + H+ + 5'-Deoxy-5-fluorocytidine | cytosol | 3.5.4.5 | - | -
5-fluorouridine:phosphate alpha-D-ribosyltransferase | Ribose 1-phosphate + 5-FU <=> Phosphate + H+ + 5-Fluorouridine | cytosol | 2.4.2.3 | - | -
ATP:5-fluorouridine 5'-phosphotransferase | ATP + 5-Fluorouridine <=> ADP + 5-Fluorouridine monophosphate | cytosol | 2.7.1.48 | - | -
ATP:5-fluorodeoxyuridine 5'-phosphotransferase | ATP + Floxuridine => ADP + 5-Fluorodeoxyuridine monophosphate | cytosol | 2.7.1.21 | - | -
6-thioinosine 5'-monophosphate:diphosphate | PRPP + Mercaptopurine <=> PPi + 6-Thioinosine 5'-monophosphate | cytosol | 2.4.2.8 | - | -
6-thioinosine 5'-monophosphate:NAD+ oxidoreductase | H2O + NAD + 6-Thioinosine 5'-monophosphate <=> NADH + H+ + 6-Thioxanthine 5'-monophosphate | cytosol | 1.1.1.205 | - | -
6-methylthiopurine 5'-monophosphate ribonucleotide:diphosphate | PRPP + 6-Methylmercaptopurine => PPi + 6-Methylthioinosine-5'-monophosphate | cytosol | 2.4.2.8 | - | -
6-thioguanosine monophosphate:diphosphate | PRPP + Thioguanine <=> PPi + 6-Thioguanosine monophosphate | cytosol | 2.4.2.8 | - | -
6-thioxanthine 5'-monophosphate:L-glutamine amido-ligase | PPi + AMP + L-Glutamate + H+ + 6-Thioguanosine monophosphate => H2O + ATP + L-Glutamine + 6-Thioxanthine 5'-monophosphate | cytosol | 6.3.5.2 | - | -
SN38 glucuronide glucuronosohydrolase | H2O + SN-38G => Glucuronate + SN-38 | cytosol | 3.2.1.31 | - | -

Subsystem: Drug metabolism - other enzymes